Organism: Setaria italica
Source: MapMan bin assignment (PLAZA 5.0)

Genes assigned to this bin (5):
Seita.7G030600, Seita.1G125900, Seita.3G081100, Seita.6G036100, Seita.6G036000

MapMan bin: Cellular respiration > glycolysis > methylglyoxal degradation > lactoyl-glutathione lyase (GLX1)
Identifier: 2.1.2.1
Parent bin: Cellular respiration > glycolysis > methylglyoxal degradation
